Organism: Xanthomonas campestris pv. campestris str. B100. Proteins placed by automatic annotation (unreviewed entries).

Sub-pathway: 7,8-diaminononanoate from 8-amino-7-oxononanoate (SAM route)
Step 1 of 1: adenosylmethionine--8-amino-7-oxononanoate transaminase (EC 2.6.1.62). Genes: bioA (XCCB100_1269, B0RQ84)
  (8S)-8-amino-7-oxononanoate + S-adenosyl-L-methionine = S-adenosyl-4-methylsulfanyl-2-oxobutanoate + (7R,8S)-7,8-diammoniononanoate [RHEA:16861]

Not placed at a step:
Member: malonyl-[acyl-carrier protein] O-methyltransferase (EC 2.1.1.197). Genes: bioC (XCCB100_0410, B0RMQ6)
  malonyl-[ACP] + S-adenosyl-L-methionine = malonyl-[ACP] methyl ester + S-adenosyl-L-homocysteine [RHEA:17105]

Pathway: biotin biosynthesis (cofactor biosynthesis) in Xanthomonas campestris pv. campestris str. B100.
